# Nutrient uptake > transition metal homeostasis > transport > molybdate transporter (MOT)

Organism: Lotus japonicus
Source: MapMan bin assignment (MapMan store resource 543)

Genes assigned to this bin (4):
- lotjagi1g1v0390400
- lotjagi3g1v0116600
- lotjagi3g1v0116800
- lotjagi3g1v0360400

Identifier: 25.4.4.13
Parent bin: Nutrient uptake > transition metal homeostasis > transport
